Reactions with no subsystem in Naumovozyma castellii (part 12 of 19)
Subsystem of ecModel_batch_curated (Yeast-Species-GEMs, ec_Naumovozyma_castellii_GEM), a genome-scale metabolic model of Naumovozyma castellii. It holds 3468 reactions and 634 genes.

reaction | equation | compartment | EC | gene rule | PMID
r_1851: IPC transport | inositol-P-ceramide A (C24) [Golgi] → inositol-P-ceramide A (C24) [endoplasmic reticulum] | several | - | - | -
r_1851_REV: IPC transport (reversible) | inositol-P-ceramide A (C24) [endoplasmic reticulum] → inositol-P-ceramide A (C24) [Golgi] | several | - | - | -
r_3438: IPC synthase (PI (1-18:0, 2-16:1) ceramide-1 (C26)) | ceramide-1 (C26) [Golgi] + 1-phosphatidyl-1D-myo-inositol (1-18:0, 2-16:1) [Golgi membrane] → inositol-P-ceramide A (C26) [Golgi] + diglyceride (1-18:0, 2-16:1) [Golgi membrane] | several | 2.-.-.- | (G0VH49_NAUCC and NCAS0E02500) or (G0VH49_NAUCC and G0V6M4_NAUCC) | -
r_1454: inositol-P-ceramide A (C26) [Golgi] SLIME rxn | inositol-P-ceramide A (C26) [Golgi] → 0.922318 inositol-P-ceramide backbone [Golgi] + 0.284483 C18:0 chain [cytoplasm] + 0.396698 C26:0 chain [cytoplasm] | several | - | - | -
r_1856: IPC transport | inositol-P-ceramide A (C26) [Golgi] → inositol-P-ceramide A (C26) [endoplasmic reticulum] | several | - | - | -
r_1856_REV: IPC transport (reversible) | inositol-P-ceramide A (C26) [endoplasmic reticulum] → inositol-P-ceramide A (C26) [Golgi] | several | - | - | -
r_3462: IPC synthase (PI (1-18:0, 2-16:1) ceramide-2 (C24)) | ceramide-2 (C24) [Golgi] + 1-phosphatidyl-1D-myo-inositol (1-18:0, 2-16:1) [Golgi membrane] → inositol-P-ceramide B (C24) [Golgi] + diglyceride (1-18:0, 2-16:1) [Golgi membrane] | several | 2.-.-.- | (G0VH49_NAUCC and NCAS0E02500) or (G0VH49_NAUCC and G0V6M4_NAUCC) | -
r_1455: inositol-P-ceramide B (C24) [Golgi] SLIME rxn | inositol-P-ceramide B (C24) [Golgi] → 0.910264 inositol-P-ceramide backbone [Golgi] + 0.284483 C18:0 chain [cytoplasm] + 0.368644 C24:0 chain [cytoplasm] | several | - | - | -
r_1852: IPC transport | inositol-P-ceramide B (C24) [Golgi] → inositol-P-ceramide B (C24) [endoplasmic reticulum] | several | - | - | -
r_1852_REV: IPC transport (reversible) | inositol-P-ceramide B (C24) [endoplasmic reticulum] → inositol-P-ceramide B (C24) [Golgi] | several | - | - | -
r_3470: IPC synthase (PI (1-18:0, 2-16:1) ceramide-2 (C26)) | ceramide-2 (C26) [Golgi] + 1-phosphatidyl-1D-myo-inositol (1-18:0, 2-16:1) [Golgi membrane] → inositol-P-ceramide B (C26) [Golgi] + diglyceride (1-18:0, 2-16:1) [Golgi membrane] | several | 2.-.-.- | (G0VH49_NAUCC and NCAS0E02500) or (G0VH49_NAUCC and G0V6M4_NAUCC) | -
r_1456: inositol-P-ceramide B (C26) [Golgi] SLIME rxn | inositol-P-ceramide B (C26) [Golgi] → 0.938317 inositol-P-ceramide backbone [Golgi] + 0.284483 C18:0 chain [cytoplasm] + 0.396698 C26:0 chain [cytoplasm] | several | - | - | -
r_1857: IPC transport | inositol-P-ceramide B (C26) [Golgi] → inositol-P-ceramide B (C26) [endoplasmic reticulum] | several | - | - | -
r_1857_REV: IPC transport (reversible) | inositol-P-ceramide B (C26) [endoplasmic reticulum] → inositol-P-ceramide B (C26) [Golgi] | several | - | - | -
r_3807_REV: 1-phosphatidyl-1D-myo-inositol (1-18:0, 2-16:1) transport, ER membrane-Golgi membrane (reversible) | 1-phosphatidyl-1D-myo-inositol (1-18:0, 2-16:1) [Golgi membrane] → 1-phosphatidyl-1D-myo-inositol (1-18:0, 2-16:1) [endoplasmic reticulum membrane] | several | - | - | -
r_3839: 1-phosphatidyl-1D-myo-inositol (1-18:0, 2-16:1) transport, ER membrane-vacuolar membrane | 1-phosphatidyl-1D-myo-inositol (1-18:0, 2-16:1) [endoplasmic reticulum membrane] → 1-phosphatidyl-1D-myo-inositol (1-18:0, 2-16:1) [vacuolar membrane] | several | - | - | -
r_3839_REV: 1-phosphatidyl-1D-myo-inositol (1-18:0, 2-16:1) transport, ER membrane-vacuolar membrane (reversible) | 1-phosphatidyl-1D-myo-inositol (1-18:0, 2-16:1) [vacuolar membrane] → 1-phosphatidyl-1D-myo-inositol (1-18:0, 2-16:1) [endoplasmic reticulum membrane] | several | - | - | -
r_3871: 1-phosphatidyl-1D-myo-inositol (1-18:0, 2-16:1) transport, ER membrane-cell envelope | 1-phosphatidyl-1D-myo-inositol (1-18:0, 2-16:1) [endoplasmic reticulum membrane] → 1-phosphatidyl-1D-myo-inositol (1-18:0, 2-16:1) [cell envelope] | several | - | - | -
r_3871_REV: 1-phosphatidyl-1D-myo-inositol (1-18:0, 2-16:1) transport, ER membrane-cell envelope (reversible) | 1-phosphatidyl-1D-myo-inositol (1-18:0, 2-16:1) [cell envelope] → 1-phosphatidyl-1D-myo-inositol (1-18:0, 2-16:1) [endoplasmic reticulum membrane] | several | - | - | -
r_3931: 1-phosphatidyl-1D-myo-inositol (1-18:0, 2-16:1) transport, ER membrane-nucleus | 1-phosphatidyl-1D-myo-inositol (1-18:0, 2-16:1) [endoplasmic reticulum membrane] → 1-phosphatidyl-1D-myo-inositol (1-18:0, 2-16:1) [nucleus] | several | - | - | -
r_3931_REV: 1-phosphatidyl-1D-myo-inositol (1-18:0, 2-16:1) transport, ER membrane-nucleus (reversible) | 1-phosphatidyl-1D-myo-inositol (1-18:0, 2-16:1) [nucleus] → 1-phosphatidyl-1D-myo-inositol (1-18:0, 2-16:1) [endoplasmic reticulum membrane] | several | - | - | -
r_2462_REV: lysoPI acyltransferase (1-18:0, 2-16:1), ER membrane (reversible) | CoA + 1-phosphatidyl-1D-myo-inositol (1-18:0, 2-16:1) → stearoyl-CoA + sn-2-acyl-1-lysophosphatidylinositol (16:1) | endoplasmic reticulum membrane | 2.3.-.- | G0VK10_NAUCC or G0V800_NAUCC | -
r_2463: lysoPI acyltransferase (1-18:0, 2-18:1), ER membrane | stearoyl-CoA + sn-2-acyl-1-lysophosphatidylinositol (18:1) → CoA + 1-phosphatidyl-1D-myo-inositol (1-18:0, 2-18:1) | endoplasmic reticulum membrane | 2.3.-.- | G0VK10_NAUCC or G0V800_NAUCC | -
r_3811: 1-phosphatidyl-1D-myo-inositol (1-18:0, 2-18:1) transport, ER membrane-Golgi membrane | 1-phosphatidyl-1D-myo-inositol (1-18:0, 2-18:1) [endoplasmic reticulum membrane] → 1-phosphatidyl-1D-myo-inositol (1-18:0, 2-18:1) [Golgi membrane] | several | - | - | -
r_3434: IPC synthase (PI (1-18:0, 2-18:1) ceramide-1 (C24)) | ceramide-1 (C24) [Golgi] + 1-phosphatidyl-1D-myo-inositol (1-18:0, 2-18:1) [Golgi membrane] → inositol-P-ceramide A (C24) [Golgi] + diglyceride (1-18:0, 2-18:1) [Golgi membrane] | several | 2.-.-.- | (G0VH49_NAUCC and NCAS0E02500) or (G0VH49_NAUCC and G0V6M4_NAUCC) | -
r_3442: IPC synthase (PI (1-18:0, 2-18:1) ceramide-1 (C26)) | ceramide-1 (C26) [Golgi] + 1-phosphatidyl-1D-myo-inositol (1-18:0, 2-18:1) [Golgi membrane] → inositol-P-ceramide A (C26) [Golgi] + diglyceride (1-18:0, 2-18:1) [Golgi membrane] | several | 2.-.-.- | (G0VH49_NAUCC and NCAS0E02500) or (G0VH49_NAUCC and G0V6M4_NAUCC) | -
r_3466: IPC synthase (PI (1-18:0, 2-18:1) ceramide-2 (C24)) | ceramide-2 (C24) [Golgi] + 1-phosphatidyl-1D-myo-inositol (1-18:0, 2-18:1) [Golgi membrane] → inositol-P-ceramide B (C24) [Golgi] + diglyceride (1-18:0, 2-18:1) [Golgi membrane] | several | 2.-.-.- | (G0VH49_NAUCC and NCAS0E02500) or (G0VH49_NAUCC and G0V6M4_NAUCC) | -
r_3474: IPC synthase (PI (1-18:0, 2-18:1) ceramide-2 (C26)) | ceramide-2 (C26) [Golgi] + 1-phosphatidyl-1D-myo-inositol (1-18:0, 2-18:1) [Golgi membrane] → inositol-P-ceramide B (C26) [Golgi] + diglyceride (1-18:0, 2-18:1) [Golgi membrane] | several | 2.-.-.- | (G0VH49_NAUCC and NCAS0E02500) or (G0VH49_NAUCC and G0V6M4_NAUCC) | -
r_3811_REV: 1-phosphatidyl-1D-myo-inositol (1-18:0, 2-18:1) transport, ER membrane-Golgi membrane (reversible) | 1-phosphatidyl-1D-myo-inositol (1-18:0, 2-18:1) [Golgi membrane] → 1-phosphatidyl-1D-myo-inositol (1-18:0, 2-18:1) [endoplasmic reticulum membrane] | several | - | - | -
r_3843: 1-phosphatidyl-1D-myo-inositol (1-18:0, 2-18:1) transport, ER membrane-vacuolar membrane | 1-phosphatidyl-1D-myo-inositol (1-18:0, 2-18:1) [endoplasmic reticulum membrane] → 1-phosphatidyl-1D-myo-inositol (1-18:0, 2-18:1) [vacuolar membrane] | several | - | - | -
r_3843_REV: 1-phosphatidyl-1D-myo-inositol (1-18:0, 2-18:1) transport, ER membrane-vacuolar membrane (reversible) | 1-phosphatidyl-1D-myo-inositol (1-18:0, 2-18:1) [vacuolar membrane] → 1-phosphatidyl-1D-myo-inositol (1-18:0, 2-18:1) [endoplasmic reticulum membrane] | several | - | - | -
r_3875: 1-phosphatidyl-1D-myo-inositol (1-18:0, 2-18:1) transport, ER membrane-cell envelope | 1-phosphatidyl-1D-myo-inositol (1-18:0, 2-18:1) [endoplasmic reticulum membrane] → 1-phosphatidyl-1D-myo-inositol (1-18:0, 2-18:1) [cell envelope] | several | - | - | -
r_3875_REV: 1-phosphatidyl-1D-myo-inositol (1-18:0, 2-18:1) transport, ER membrane-cell envelope (reversible) | 1-phosphatidyl-1D-myo-inositol (1-18:0, 2-18:1) [cell envelope] → 1-phosphatidyl-1D-myo-inositol (1-18:0, 2-18:1) [endoplasmic reticulum membrane] | several | - | - | -
r_3935: 1-phosphatidyl-1D-myo-inositol (1-18:0, 2-18:1) transport, ER membrane-nucleus | 1-phosphatidyl-1D-myo-inositol (1-18:0, 2-18:1) [endoplasmic reticulum membrane] → 1-phosphatidyl-1D-myo-inositol (1-18:0, 2-18:1) [nucleus] | several | - | - | -
r_3935_REV: 1-phosphatidyl-1D-myo-inositol (1-18:0, 2-18:1) transport, ER membrane-nucleus (reversible) | 1-phosphatidyl-1D-myo-inositol (1-18:0, 2-18:1) [nucleus] → 1-phosphatidyl-1D-myo-inositol (1-18:0, 2-18:1) [endoplasmic reticulum membrane] | several | - | - | -
r_2463_REV: lysoPI acyltransferase (1-18:0, 2-18:1), ER membrane (reversible) | CoA + 1-phosphatidyl-1D-myo-inositol (1-18:0, 2-18:1) → stearoyl-CoA + sn-2-acyl-1-lysophosphatidylinositol (18:1) | endoplasmic reticulum membrane | 2.3.-.- | G0VK10_NAUCC or G0V800_NAUCC | -
r_3519_REV: stearoyl-CoA transport, cytoplasm-ER membrane (reversible) | stearoyl-CoA [endoplasmic reticulum membrane] → stearoyl-CoA [cytoplasm] | several | - | - | -
r_3519: stearoyl-CoA transport, cytoplasm-ER membrane | stearoyl-CoA [cytoplasm] → stearoyl-CoA [endoplasmic reticulum membrane] | several | - | - | -
r_3579: stearoyl-CoA transport, cytoplasm-lipid particle | stearoyl-CoA [cytoplasm] → stearoyl-CoA [lipid particle] | several | - | - | -
r_3579_REV: stearoyl-CoA transport, cytoplasm-lipid particle (reversible) | stearoyl-CoA [lipid particle] → stearoyl-CoA [cytoplasm] | several | - | - | -
r_4097: sn-2-acyl-1-lysophosphatidylinositol (18:1) [endoplasmic reticulum membrane] SLIME rxn | sn-2-acyl-1-lysophosphatidylinositol (18:1) [endoplasmic reticulum membrane] → 0.592621 sn-2-acyl-1-lysophosphatidylinositol backbone [endoplasmic reticulum membrane] + 0.282467 C18:1 chain [cytoplasm] | several | - | - | -
r_4059: sn-2-acyl-1-lysophosphatidylinositol transport | sn-2-acyl-1-lysophosphatidylinositol backbone [endoplasmic reticulum membrane] → sn-2-acyl-1-lysophosphatidylinositol backbone [cytoplasm] | several | - | - | -
r_3568_REV: 1-phosphatidyl-1D-myo-inositol (1-18:0, 2-18:1) transport, cytoplasm-ER membrane (reversible) | 1-phosphatidyl-1D-myo-inositol (1-18:0, 2-18:1) [endoplasmic reticulum membrane] → 1-phosphatidyl-1D-myo-inositol (1-18:0, 2-18:1) [cytoplasm] | several | - | - | -
r_3969: 1-phosphatidyl-1D-myo-inositol (1-18:0, 2-18:1) [cytoplasm] SLIME rxn | 1-phosphatidyl-1D-myo-inositol (1-18:0, 2-18:1) → 0.865136 1-phosphatidyl-1D-myo-inositol backbone + 0.284483 C18:0 chain + 0.282467 C18:1 chain | cytoplasm | - | - | -
r_3568: 1-phosphatidyl-1D-myo-inositol (1-18:0, 2-18:1) transport, cytoplasm-ER membrane | 1-phosphatidyl-1D-myo-inositol (1-18:0, 2-18:1) [cytoplasm] → 1-phosphatidyl-1D-myo-inositol (1-18:0, 2-18:1) [endoplasmic reticulum membrane] | several | - | - | -
r_4096: sn-2-acyl-1-lysophosphatidylinositol (16:1) [endoplasmic reticulum membrane] SLIME rxn | sn-2-acyl-1-lysophosphatidylinositol (16:1) [endoplasmic reticulum membrane] → 0.564567 sn-2-acyl-1-lysophosphatidylinositol backbone [endoplasmic reticulum membrane] + 0.254413 C16:1 chain [cytoplasm] | several | - | - | -
r_3564_REV: 1-phosphatidyl-1D-myo-inositol (1-18:0, 2-16:1) transport, cytoplasm-ER membrane (reversible) | 1-phosphatidyl-1D-myo-inositol (1-18:0, 2-16:1) [endoplasmic reticulum membrane] → 1-phosphatidyl-1D-myo-inositol (1-18:0, 2-16:1) [cytoplasm] | several | - | - | -
r_3965: 1-phosphatidyl-1D-myo-inositol (1-18:0, 2-16:1) [cytoplasm] SLIME rxn | 1-phosphatidyl-1D-myo-inositol (1-18:0, 2-16:1) → 0.837082 1-phosphatidyl-1D-myo-inositol backbone + 0.254413 C16:1 chain + 0.284483 C18:0 chain | cytoplasm | - | - | -
r_3564: 1-phosphatidyl-1D-myo-inositol (1-18:0, 2-16:1) transport, cytoplasm-ER membrane | 1-phosphatidyl-1D-myo-inositol (1-18:0, 2-16:1) [cytoplasm] → 1-phosphatidyl-1D-myo-inositol (1-18:0, 2-16:1) [endoplasmic reticulum membrane] | several | - | - | -
r_3216: PI 3,5-P2 phosphatase (1-16:0, 2-16:1), vacuolar membrane | H2O + 1-phosphatidyl-1D-myo-inositol 3,5-bisphosphate (1-16:0, 2-16:1) → phosphate + 1-phosphatidyl-1D-myo-inositol 3-phosphate (1-16:0, 2-16:1) | vacuolar membrane | 3.1.3.- | G0VKT3_NAUCC and G0VFD5_NAUCC | -
r_3861: 1-phosphatidyl-1D-myo-inositol 3-phosphate (1-16:0, 2-16:1) transport, vacuolar membrane-ER membrane | 1-phosphatidyl-1D-myo-inositol 3-phosphate (1-16:0, 2-16:1) [vacuolar membrane] → 1-phosphatidyl-1D-myo-inositol 3-phosphate (1-16:0, 2-16:1) [endoplasmic reticulum membrane] | several | - | - | -
r_3861_REV: 1-phosphatidyl-1D-myo-inositol 3-phosphate (1-16:0, 2-16:1) transport, vacuolar membrane-ER membrane (reversible) | 1-phosphatidyl-1D-myo-inositol 3-phosphate (1-16:0, 2-16:1) [endoplasmic reticulum membrane] → 1-phosphatidyl-1D-myo-inositol 3-phosphate (1-16:0, 2-16:1) [vacuolar membrane] | several | - | - | -
r_3941: 1-phosphatidyl-1D-myo-inositol 3-phosphate (1-16:0, 2-16:1) transport, vacuolar membrane-Golgi membrane | 1-phosphatidyl-1D-myo-inositol 3-phosphate (1-16:0, 2-16:1) [vacuolar membrane] → 1-phosphatidyl-1D-myo-inositol 3-phosphate (1-16:0, 2-16:1) [Golgi membrane] | several | - | - | -
r_3941_REV: 1-phosphatidyl-1D-myo-inositol 3-phosphate (1-16:0, 2-16:1) transport, vacuolar membrane-Golgi membrane (reversible) | 1-phosphatidyl-1D-myo-inositol 3-phosphate (1-16:0, 2-16:1) [Golgi membrane] → 1-phosphatidyl-1D-myo-inositol 3-phosphate (1-16:0, 2-16:1) [vacuolar membrane] | several | - | - | -
r_3217: PI 3,5-P2 phosphatase (1-16:1, 2-16:1), vacuolar membrane | H2O + 1-phosphatidyl-1D-myo-inositol 3,5-bisphosphate (1-16:1, 2-16:1) → phosphate + 1-phosphatidyl-1D-myo-inositol 3-phosphate (1-16:1, 2-16:1) | vacuolar membrane | 3.1.3.- | G0VKT3_NAUCC and G0VFD5_NAUCC | -
r_3862: 1-phosphatidyl-1D-myo-inositol 3-phosphate (1-16:1, 2-16:1) transport, vacuolar membrane-ER membrane | 1-phosphatidyl-1D-myo-inositol 3-phosphate (1-16:1, 2-16:1) [vacuolar membrane] → 1-phosphatidyl-1D-myo-inositol 3-phosphate (1-16:1, 2-16:1) [endoplasmic reticulum membrane] | several | - | - | -
r_3862_REV: 1-phosphatidyl-1D-myo-inositol 3-phosphate (1-16:1, 2-16:1) transport, vacuolar membrane-ER membrane (reversible) | 1-phosphatidyl-1D-myo-inositol 3-phosphate (1-16:1, 2-16:1) [endoplasmic reticulum membrane] → 1-phosphatidyl-1D-myo-inositol 3-phosphate (1-16:1, 2-16:1) [vacuolar membrane] | several | - | - | -
r_3942: 1-phosphatidyl-1D-myo-inositol 3-phosphate (1-16:1, 2-16:1) transport, vacuolar membrane-Golgi membrane | 1-phosphatidyl-1D-myo-inositol 3-phosphate (1-16:1, 2-16:1) [vacuolar membrane] → 1-phosphatidyl-1D-myo-inositol 3-phosphate (1-16:1, 2-16:1) [Golgi membrane] | several | - | - | -
r_3942_REV: 1-phosphatidyl-1D-myo-inositol 3-phosphate (1-16:1, 2-16:1) transport, vacuolar membrane-Golgi membrane (reversible) | 1-phosphatidyl-1D-myo-inositol 3-phosphate (1-16:1, 2-16:1) [Golgi membrane] → 1-phosphatidyl-1D-myo-inositol 3-phosphate (1-16:1, 2-16:1) [vacuolar membrane] | several | - | - | -
r_3218: PI 3,5-P2 phosphatase (1-18:0, 2-16:1), vacuolar membrane | H2O + 1-phosphatidyl-1D-myo-inositol 3,5-bisphosphate (1-18:0, 2-16:1) → phosphate + 1-phosphatidyl-1D-myo-inositol 3-phosphate (1-18:0, 2-16:1) | vacuolar membrane | 3.1.3.- | G0VKT3_NAUCC and G0VFD5_NAUCC | -
r_3863: 1-phosphatidyl-1D-myo-inositol 3-phosphate (1-18:0, 2-16:1) transport, vacuolar membrane-ER membrane | 1-phosphatidyl-1D-myo-inositol 3-phosphate (1-18:0, 2-16:1) [vacuolar membrane] → 1-phosphatidyl-1D-myo-inositol 3-phosphate (1-18:0, 2-16:1) [endoplasmic reticulum membrane] | several | - | - | -
r_3863_REV: 1-phosphatidyl-1D-myo-inositol 3-phosphate (1-18:0, 2-16:1) transport, vacuolar membrane-ER membrane (reversible) | 1-phosphatidyl-1D-myo-inositol 3-phosphate (1-18:0, 2-16:1) [endoplasmic reticulum membrane] → 1-phosphatidyl-1D-myo-inositol 3-phosphate (1-18:0, 2-16:1) [vacuolar membrane] | several | - | - | -
r_3943: 1-phosphatidyl-1D-myo-inositol 3-phosphate (1-18:0, 2-16:1) transport, vacuolar membrane-Golgi membrane | 1-phosphatidyl-1D-myo-inositol 3-phosphate (1-18:0, 2-16:1) [vacuolar membrane] → 1-phosphatidyl-1D-myo-inositol 3-phosphate (1-18:0, 2-16:1) [Golgi membrane] | several | - | - | -
r_3943_REV: 1-phosphatidyl-1D-myo-inositol 3-phosphate (1-18:0, 2-16:1) transport, vacuolar membrane-Golgi membrane (reversible) | 1-phosphatidyl-1D-myo-inositol 3-phosphate (1-18:0, 2-16:1) [Golgi membrane] → 1-phosphatidyl-1D-myo-inositol 3-phosphate (1-18:0, 2-16:1) [vacuolar membrane] | several | - | - | -
r_3219: PI 3,5-P2 phosphatase (1-18:1, 2-16:1), vacuolar membrane | H2O + 1-phosphatidyl-1D-myo-inositol 3,5-bisphosphate (1-18:1, 2-16:1) → phosphate + 1-phosphatidyl-1D-myo-inositol 3-phosphate (1-18:1, 2-16:1) | vacuolar membrane | 3.1.3.- | G0VKT3_NAUCC and G0VFD5_NAUCC | -
r_3864: 1-phosphatidyl-1D-myo-inositol 3-phosphate (1-18:1, 2-16:1) transport, vacuolar membrane-ER membrane | 1-phosphatidyl-1D-myo-inositol 3-phosphate (1-18:1, 2-16:1) [vacuolar membrane] → 1-phosphatidyl-1D-myo-inositol 3-phosphate (1-18:1, 2-16:1) [endoplasmic reticulum membrane] | several | - | - | -
r_3864_REV: 1-phosphatidyl-1D-myo-inositol 3-phosphate (1-18:1, 2-16:1) transport, vacuolar membrane-ER membrane (reversible) | 1-phosphatidyl-1D-myo-inositol 3-phosphate (1-18:1, 2-16:1) [endoplasmic reticulum membrane] → 1-phosphatidyl-1D-myo-inositol 3-phosphate (1-18:1, 2-16:1) [vacuolar membrane] | several | - | - | -
r_3944: 1-phosphatidyl-1D-myo-inositol 3-phosphate (1-18:1, 2-16:1) transport, vacuolar membrane-Golgi membrane | 1-phosphatidyl-1D-myo-inositol 3-phosphate (1-18:1, 2-16:1) [vacuolar membrane] → 1-phosphatidyl-1D-myo-inositol 3-phosphate (1-18:1, 2-16:1) [Golgi membrane] | several | - | - | -
r_3944_REV: 1-phosphatidyl-1D-myo-inositol 3-phosphate (1-18:1, 2-16:1) transport, vacuolar membrane-Golgi membrane (reversible) | 1-phosphatidyl-1D-myo-inositol 3-phosphate (1-18:1, 2-16:1) [Golgi membrane] → 1-phosphatidyl-1D-myo-inositol 3-phosphate (1-18:1, 2-16:1) [vacuolar membrane] | several | - | - | -
r_3220: PI 3,5-P2 phosphatase (1-16:0, 2-18:1), vacuolar membrane | H2O + 1-phosphatidyl-1D-myo-inositol 3,5-bisphosphate (1-16:0, 2-18:1) → phosphate + 1-phosphatidyl-1D-myo-inositol 3-phosphate (1-16:0, 2-18:1) | vacuolar membrane | 3.1.3.- | G0VKT3_NAUCC and G0VFD5_NAUCC | -
r_3865: 1-phosphatidyl-1D-myo-inositol 3-phosphate (1-16:0, 2-18:1) transport, vacuolar membrane-ER membrane | 1-phosphatidyl-1D-myo-inositol 3-phosphate (1-16:0, 2-18:1) [vacuolar membrane] → 1-phosphatidyl-1D-myo-inositol 3-phosphate (1-16:0, 2-18:1) [endoplasmic reticulum membrane] | several | - | - | -
r_3865_REV: 1-phosphatidyl-1D-myo-inositol 3-phosphate (1-16:0, 2-18:1) transport, vacuolar membrane-ER membrane (reversible) | 1-phosphatidyl-1D-myo-inositol 3-phosphate (1-16:0, 2-18:1) [endoplasmic reticulum membrane] → 1-phosphatidyl-1D-myo-inositol 3-phosphate (1-16:0, 2-18:1) [vacuolar membrane] | several | - | - | -
r_3945: 1-phosphatidyl-1D-myo-inositol 3-phosphate (1-16:0, 2-18:1) transport, vacuolar membrane-Golgi membrane | 1-phosphatidyl-1D-myo-inositol 3-phosphate (1-16:0, 2-18:1) [vacuolar membrane] → 1-phosphatidyl-1D-myo-inositol 3-phosphate (1-16:0, 2-18:1) [Golgi membrane] | several | - | - | -
r_3945_REV: 1-phosphatidyl-1D-myo-inositol 3-phosphate (1-16:0, 2-18:1) transport, vacuolar membrane-Golgi membrane (reversible) | 1-phosphatidyl-1D-myo-inositol 3-phosphate (1-16:0, 2-18:1) [Golgi membrane] → 1-phosphatidyl-1D-myo-inositol 3-phosphate (1-16:0, 2-18:1) [vacuolar membrane] | several | - | - | -
r_3221: PI 3,5-P2 phosphatase (1-16:1, 2-18:1), vacuolar membrane | H2O + 1-phosphatidyl-1D-myo-inositol 3,5-bisphosphate (1-16:1, 2-18:1) → phosphate + 1-phosphatidyl-1D-myo-inositol 3-phosphate (1-16:1, 2-18:1) | vacuolar membrane | 3.1.3.- | G0VKT3_NAUCC and G0VFD5_NAUCC | -
r_3866: 1-phosphatidyl-1D-myo-inositol 3-phosphate (1-16:1, 2-18:1) transport, vacuolar membrane-ER membrane | 1-phosphatidyl-1D-myo-inositol 3-phosphate (1-16:1, 2-18:1) [vacuolar membrane] → 1-phosphatidyl-1D-myo-inositol 3-phosphate (1-16:1, 2-18:1) [endoplasmic reticulum membrane] | several | - | - | -
r_3866_REV: 1-phosphatidyl-1D-myo-inositol 3-phosphate (1-16:1, 2-18:1) transport, vacuolar membrane-ER membrane (reversible) | 1-phosphatidyl-1D-myo-inositol 3-phosphate (1-16:1, 2-18:1) [endoplasmic reticulum membrane] → 1-phosphatidyl-1D-myo-inositol 3-phosphate (1-16:1, 2-18:1) [vacuolar membrane] | several | - | - | -
r_3946: 1-phosphatidyl-1D-myo-inositol 3-phosphate (1-16:1, 2-18:1) transport, vacuolar membrane-Golgi membrane | 1-phosphatidyl-1D-myo-inositol 3-phosphate (1-16:1, 2-18:1) [vacuolar membrane] → 1-phosphatidyl-1D-myo-inositol 3-phosphate (1-16:1, 2-18:1) [Golgi membrane] | several | - | - | -
r_3946_REV: 1-phosphatidyl-1D-myo-inositol 3-phosphate (1-16:1, 2-18:1) transport, vacuolar membrane-Golgi membrane (reversible) | 1-phosphatidyl-1D-myo-inositol 3-phosphate (1-16:1, 2-18:1) [Golgi membrane] → 1-phosphatidyl-1D-myo-inositol 3-phosphate (1-16:1, 2-18:1) [vacuolar membrane] | several | - | - | -
r_3222: PI 3,5-P2 phosphatase (1-18:0, 2-18:1), vacuolar membrane | H2O + 1-phosphatidyl-1D-myo-inositol 3,5-bisphosphate (1-18:0, 2-18:1) → phosphate + 1-phosphatidyl-1D-myo-inositol 3-phosphate (1-18:0, 2-18:1) | vacuolar membrane | 3.1.3.- | G0VKT3_NAUCC and G0VFD5_NAUCC | -
r_3867: 1-phosphatidyl-1D-myo-inositol 3-phosphate (1-18:0, 2-18:1) transport, vacuolar membrane-ER membrane | 1-phosphatidyl-1D-myo-inositol 3-phosphate (1-18:0, 2-18:1) [vacuolar membrane] → 1-phosphatidyl-1D-myo-inositol 3-phosphate (1-18:0, 2-18:1) [endoplasmic reticulum membrane] | several | - | - | -
r_3867_REV: 1-phosphatidyl-1D-myo-inositol 3-phosphate (1-18:0, 2-18:1) transport, vacuolar membrane-ER membrane (reversible) | 1-phosphatidyl-1D-myo-inositol 3-phosphate (1-18:0, 2-18:1) [endoplasmic reticulum membrane] → 1-phosphatidyl-1D-myo-inositol 3-phosphate (1-18:0, 2-18:1) [vacuolar membrane] | several | - | - | -
r_3947: 1-phosphatidyl-1D-myo-inositol 3-phosphate (1-18:0, 2-18:1) transport, vacuolar membrane-Golgi membrane | 1-phosphatidyl-1D-myo-inositol 3-phosphate (1-18:0, 2-18:1) [vacuolar membrane] → 1-phosphatidyl-1D-myo-inositol 3-phosphate (1-18:0, 2-18:1) [Golgi membrane] | several | - | - | -
r_3947_REV: 1-phosphatidyl-1D-myo-inositol 3-phosphate (1-18:0, 2-18:1) transport, vacuolar membrane-Golgi membrane (reversible) | 1-phosphatidyl-1D-myo-inositol 3-phosphate (1-18:0, 2-18:1) [Golgi membrane] → 1-phosphatidyl-1D-myo-inositol 3-phosphate (1-18:0, 2-18:1) [vacuolar membrane] | several | - | - | -
r_3223: PI 3,5-P2 phosphatase (1-18:1, 2-18:1), vacuolar membrane | H2O + 1-phosphatidyl-1D-myo-inositol 3,5-bisphosphate (1-18:1, 2-18:1) → phosphate + 1-phosphatidyl-1D-myo-inositol 3-phosphate (1-18:1, 2-18:1) | vacuolar membrane | 3.1.3.- | G0VKT3_NAUCC and G0VFD5_NAUCC | -
r_3868: 1-phosphatidyl-1D-myo-inositol 3-phosphate (1-18:1, 2-18:1) transport, vacuolar membrane-ER membrane | 1-phosphatidyl-1D-myo-inositol 3-phosphate (1-18:1, 2-18:1) [vacuolar membrane] → 1-phosphatidyl-1D-myo-inositol 3-phosphate (1-18:1, 2-18:1) [endoplasmic reticulum membrane] | several | - | - | -
r_3868_REV: 1-phosphatidyl-1D-myo-inositol 3-phosphate (1-18:1, 2-18:1) transport, vacuolar membrane-ER membrane (reversible) | 1-phosphatidyl-1D-myo-inositol 3-phosphate (1-18:1, 2-18:1) [endoplasmic reticulum membrane] → 1-phosphatidyl-1D-myo-inositol 3-phosphate (1-18:1, 2-18:1) [vacuolar membrane] | several | - | - | -
r_3948: 1-phosphatidyl-1D-myo-inositol 3-phosphate (1-18:1, 2-18:1) transport, vacuolar membrane-Golgi membrane | 1-phosphatidyl-1D-myo-inositol 3-phosphate (1-18:1, 2-18:1) [vacuolar membrane] → 1-phosphatidyl-1D-myo-inositol 3-phosphate (1-18:1, 2-18:1) [Golgi membrane] | several | - | - | -
r_3948_REV: 1-phosphatidyl-1D-myo-inositol 3-phosphate (1-18:1, 2-18:1) transport, vacuolar membrane-Golgi membrane (reversible) | 1-phosphatidyl-1D-myo-inositol 3-phosphate (1-18:1, 2-18:1) [Golgi membrane] → 1-phosphatidyl-1D-myo-inositol 3-phosphate (1-18:1, 2-18:1) [vacuolar membrane] | several | - | - | -
r_3232: DGPP phosphatase (1-16:0, 2-16:1), Golgi membrane | H2O + 1,2-diacylglycerol 3-diphosphate (1-16:0, 2-16:1) → phosphatidate (1-16:0, 2-16:1) + phosphate + H+ | Golgi membrane | 3.1.3.-, 3.1.3.4 | G0V568_NAUCC | -
r_3332: PA kinase (1-16:0, 2-16:1), Golgi membrane | phosphatidate (1-16:0, 2-16:1) + ATP → ADP + 1,2-diacylglycerol 3-diphosphate (1-16:0, 2-16:1) | Golgi membrane | - | - | -
r_3332_REV: PA kinase (1-16:0, 2-16:1), Golgi membrane (reversible) | ADP + 1,2-diacylglycerol 3-diphosphate (1-16:0, 2-16:1) → phosphatidate (1-16:0, 2-16:1) + ATP | Golgi membrane | - | - | -
r_3797_REV: phosphatidate (1-16:0, 2-16:1) transport, ER membrane-Golgi membrane (reversible) | phosphatidate (1-16:0, 2-16:1) [Golgi membrane] → phosphatidate (1-16:0, 2-16:1) [endoplasmic reticulum membrane] | several | - | - | -
r_3759: phosphatidate (1-16:0, 2-16:1) transport, ER membrane-mitochondrial membrane | phosphatidate (1-16:0, 2-16:1) [endoplasmic reticulum membrane] → phosphatidate (1-16:0, 2-16:1) [mitochondrial membrane] | several | - | - | -
r_3759_REV: phosphatidate (1-16:0, 2-16:1) transport, ER membrane-mitochondrial membrane (reversible) | phosphatidate (1-16:0, 2-16:1) [mitochondrial membrane] → phosphatidate (1-16:0, 2-16:1) [endoplasmic reticulum membrane] | several | - | - | -
r_3797: phosphatidate (1-16:0, 2-16:1) transport, ER membrane-Golgi membrane | phosphatidate (1-16:0, 2-16:1) [endoplasmic reticulum membrane] → phosphatidate (1-16:0, 2-16:1) [Golgi membrane] | several | - | - | -
r_3829: phosphatidate (1-16:0, 2-16:1) transport, ER membrane-vacuolar membrane | phosphatidate (1-16:0, 2-16:1) [endoplasmic reticulum membrane] → phosphatidate (1-16:0, 2-16:1) [vacuolar membrane] | several | - | - | -
r_3340: PA kinase (1-16:0, 2-16:1), vacuolar membrane | phosphatidate (1-16:0, 2-16:1) + ATP → ADP + 1,2-diacylglycerol 3-diphosphate (1-16:0, 2-16:1) | vacuolar membrane | - | - | -
r_3340_REV: PA kinase (1-16:0, 2-16:1), vacuolar membrane (reversible) | ADP + 1,2-diacylglycerol 3-diphosphate (1-16:0, 2-16:1) → phosphatidate (1-16:0, 2-16:1) + ATP | vacuolar membrane | - | - | -
r_3829_REV: phosphatidate (1-16:0, 2-16:1) transport, ER membrane-vacuolar membrane (reversible) | phosphatidate (1-16:0, 2-16:1) [vacuolar membrane] → phosphatidate (1-16:0, 2-16:1) [endoplasmic reticulum membrane] | several | - | - | -
r_4080: phosphatidate (1-16:0, 2-16:1) [endoplasmic reticulum membrane] SLIME rxn | phosphatidate (1-16:0, 2-16:1) [endoplasmic reticulum membrane] → 0.64487 phosphatidate backbone [endoplasmic reticulum membrane] + 0.256429 C16:0 chain [cytoplasm] + 0.254413 C16:1 chain [cytoplasm] | several | - | - | -
r_4057: phosphatidate transport | phosphatidate backbone [endoplasmic reticulum membrane] → phosphatidate backbone [cytoplasm] | several | - | - | -
r_3903_REV: phosphatidate (1-16:0, 2-16:1) transport, cell envelope-ER membrane (reversible) | phosphatidate (1-16:0, 2-16:1) [endoplasmic reticulum membrane] → phosphatidate (1-16:0, 2-16:1) [cell envelope] | several | - | - | -
r_3903: phosphatidate (1-16:0, 2-16:1) transport, cell envelope-ER membrane | phosphatidate (1-16:0, 2-16:1) [cell envelope] → phosphatidate (1-16:0, 2-16:1) [endoplasmic reticulum membrane] | several | - | - | -
r_3233: DGPP phosphatase (1-16:1, 2-16:1), Golgi membrane | H2O + 1,2-diacylglycerol 3-diphosphate (1-16:1, 2-16:1) → phosphate + phosphatidate (1-16:1, 2-16:1) + H+ | Golgi membrane | 3.1.3.-, 3.1.3.4 | G0V568_NAUCC | -
r_3333: PA kinase (1-16:1, 2-16:1), Golgi membrane | phosphatidate (1-16:1, 2-16:1) + ATP → ADP + 1,2-diacylglycerol 3-diphosphate (1-16:1, 2-16:1) | Golgi membrane | - | - | -
r_3333_REV: PA kinase (1-16:1, 2-16:1), Golgi membrane (reversible) | ADP + 1,2-diacylglycerol 3-diphosphate (1-16:1, 2-16:1) → phosphatidate (1-16:1, 2-16:1) + ATP | Golgi membrane | - | - | -
r_3798_REV: phosphatidate (1-16:1, 2-16:1) transport, ER membrane-Golgi membrane (reversible) | phosphatidate (1-16:1, 2-16:1) [Golgi membrane] → phosphatidate (1-16:1, 2-16:1) [endoplasmic reticulum membrane] | several | - | - | -
r_3760: phosphatidate (1-16:1, 2-16:1) transport, ER membrane-mitochondrial membrane | phosphatidate (1-16:1, 2-16:1) [endoplasmic reticulum membrane] → phosphatidate (1-16:1, 2-16:1) [mitochondrial membrane] | several | - | - | -
r_3760_REV: phosphatidate (1-16:1, 2-16:1) transport, ER membrane-mitochondrial membrane (reversible) | phosphatidate (1-16:1, 2-16:1) [mitochondrial membrane] → phosphatidate (1-16:1, 2-16:1) [endoplasmic reticulum membrane] | several | - | - | -
r_3798: phosphatidate (1-16:1, 2-16:1) transport, ER membrane-Golgi membrane | phosphatidate (1-16:1, 2-16:1) [endoplasmic reticulum membrane] → phosphatidate (1-16:1, 2-16:1) [Golgi membrane] | several | - | - | -
r_3830: phosphatidate (1-16:1, 2-16:1) transport, ER membrane-vacuolar membrane | phosphatidate (1-16:1, 2-16:1) [endoplasmic reticulum membrane] → phosphatidate (1-16:1, 2-16:1) [vacuolar membrane] | several | - | - | -
r_3341: PA kinase (1-16:1, 2-16:1), vacuolar membrane | phosphatidate (1-16:1, 2-16:1) + ATP → ADP + 1,2-diacylglycerol 3-diphosphate (1-16:1, 2-16:1) | vacuolar membrane | - | - | -
r_3341_REV: PA kinase (1-16:1, 2-16:1), vacuolar membrane (reversible) | ADP + 1,2-diacylglycerol 3-diphosphate (1-16:1, 2-16:1) → phosphatidate (1-16:1, 2-16:1) + ATP | vacuolar membrane | - | - | -
r_3830_REV: phosphatidate (1-16:1, 2-16:1) transport, ER membrane-vacuolar membrane (reversible) | phosphatidate (1-16:1, 2-16:1) [vacuolar membrane] → phosphatidate (1-16:1, 2-16:1) [endoplasmic reticulum membrane] | several | - | - | -
r_4082: phosphatidate (1-16:1, 2-16:1) [endoplasmic reticulum membrane] SLIME rxn | phosphatidate (1-16:1, 2-16:1) [endoplasmic reticulum membrane] → 0.64487 phosphatidate backbone [endoplasmic reticulum membrane] + 0.508826 C16:1 chain [cytoplasm] | several | - | - | -
r_3904_REV: phosphatidate (1-16:1, 2-16:1) transport, cell envelope-ER membrane (reversible) | phosphatidate (1-16:1, 2-16:1) [endoplasmic reticulum membrane] → phosphatidate (1-16:1, 2-16:1) [cell envelope] | several | - | - | -
r_3904: phosphatidate (1-16:1, 2-16:1) transport, cell envelope-ER membrane | phosphatidate (1-16:1, 2-16:1) [cell envelope] → phosphatidate (1-16:1, 2-16:1) [endoplasmic reticulum membrane] | several | - | - | -
r_3234: DGPP phosphatase (1-18:0, 2-16:1), Golgi membrane | H2O + 1,2-diacylglycerol 3-diphosphate (1-18:0, 2-16:1) → phosphate + phosphatidate (1-18:0, 2-16:1) + H+ | Golgi membrane | 3.1.3.-, 3.1.3.4 | G0V568_NAUCC | -
r_3334: PA kinase (1-18:0, 2-16:1), Golgi membrane | phosphatidate (1-18:0, 2-16:1) + ATP → ADP + 1,2-diacylglycerol 3-diphosphate (1-18:0, 2-16:1) | Golgi membrane | - | - | -
r_3334_REV: PA kinase (1-18:0, 2-16:1), Golgi membrane (reversible) | ADP + 1,2-diacylglycerol 3-diphosphate (1-18:0, 2-16:1) → phosphatidate (1-18:0, 2-16:1) + ATP | Golgi membrane | - | - | -
r_3799_REV: phosphatidate (1-18:0, 2-16:1) transport, ER membrane-Golgi membrane (reversible) | phosphatidate (1-18:0, 2-16:1) [Golgi membrane] → phosphatidate (1-18:0, 2-16:1) [endoplasmic reticulum membrane] | several | - | - | -
r_3761: phosphatidate (1-18:0, 2-16:1) transport, ER membrane-mitochondrial membrane | phosphatidate (1-18:0, 2-16:1) [endoplasmic reticulum membrane] → phosphatidate (1-18:0, 2-16:1) [mitochondrial membrane] | several | - | - | -
r_3761_REV: phosphatidate (1-18:0, 2-16:1) transport, ER membrane-mitochondrial membrane (reversible) | phosphatidate (1-18:0, 2-16:1) [mitochondrial membrane] → phosphatidate (1-18:0, 2-16:1) [endoplasmic reticulum membrane] | several | - | - | -
r_3799: phosphatidate (1-18:0, 2-16:1) transport, ER membrane-Golgi membrane | phosphatidate (1-18:0, 2-16:1) [endoplasmic reticulum membrane] → phosphatidate (1-18:0, 2-16:1) [Golgi membrane] | several | - | - | -
r_3831: phosphatidate (1-18:0, 2-16:1) transport, ER membrane-vacuolar membrane | phosphatidate (1-18:0, 2-16:1) [endoplasmic reticulum membrane] → phosphatidate (1-18:0, 2-16:1) [vacuolar membrane] | several | - | - | -
r_3342: PA kinase (1-18:0, 2-16:1), vacuolar membrane | phosphatidate (1-18:0, 2-16:1) + ATP → ADP + 1,2-diacylglycerol 3-diphosphate (1-18:0, 2-16:1) | vacuolar membrane | - | - | -
r_3342_REV: PA kinase (1-18:0, 2-16:1), vacuolar membrane (reversible) | ADP + 1,2-diacylglycerol 3-diphosphate (1-18:0, 2-16:1) → phosphatidate (1-18:0, 2-16:1) + ATP | vacuolar membrane | - | - | -
r_3831_REV: phosphatidate (1-18:0, 2-16:1) transport, ER membrane-vacuolar membrane (reversible) | phosphatidate (1-18:0, 2-16:1) [vacuolar membrane] → phosphatidate (1-18:0, 2-16:1) [endoplasmic reticulum membrane] | several | - | - | -
r_4084: phosphatidate (1-18:0, 2-16:1) [endoplasmic reticulum membrane] SLIME rxn | phosphatidate (1-18:0, 2-16:1) [endoplasmic reticulum membrane] → 0.67494 phosphatidate backbone [endoplasmic reticulum membrane] + 0.254413 C16:1 chain [cytoplasm] + 0.284483 C18:0 chain [cytoplasm] | several | - | - | -
r_3905_REV: phosphatidate (1-18:0, 2-16:1) transport, cell envelope-ER membrane (reversible) | phosphatidate (1-18:0, 2-16:1) [endoplasmic reticulum membrane] → phosphatidate (1-18:0, 2-16:1) [cell envelope] | several | - | - | -
r_3905: phosphatidate (1-18:0, 2-16:1) transport, cell envelope-ER membrane | phosphatidate (1-18:0, 2-16:1) [cell envelope] → phosphatidate (1-18:0, 2-16:1) [endoplasmic reticulum membrane] | several | - | - | -
r_3235: DGPP phosphatase (1-18:1, 2-16:1), Golgi membrane | H2O + 1,2-diacylglycerol 3-diphosphate (1-18:1, 2-16:1) → phosphate + phosphatidate (1-18:1, 2-16:1) + H+ | Golgi membrane | 3.1.3.-, 3.1.3.4 | G0V568_NAUCC | -
r_3335: PA kinase (1-18:1, 2-16:1), Golgi membrane | phosphatidate (1-18:1, 2-16:1) + ATP → ADP + 1,2-diacylglycerol 3-diphosphate (1-18:1, 2-16:1) | Golgi membrane | - | - | -
r_3335_REV: PA kinase (1-18:1, 2-16:1), Golgi membrane (reversible) | ADP + 1,2-diacylglycerol 3-diphosphate (1-18:1, 2-16:1) → phosphatidate (1-18:1, 2-16:1) + ATP | Golgi membrane | - | - | -
r_3800_REV: phosphatidate (1-18:1, 2-16:1) transport, ER membrane-Golgi membrane (reversible) | phosphatidate (1-18:1, 2-16:1) [Golgi membrane] → phosphatidate (1-18:1, 2-16:1) [endoplasmic reticulum membrane] | several | - | - | -
r_3762: phosphatidate (1-18:1, 2-16:1) transport, ER membrane-mitochondrial membrane | phosphatidate (1-18:1, 2-16:1) [endoplasmic reticulum membrane] → phosphatidate (1-18:1, 2-16:1) [mitochondrial membrane] | several | - | - | -
r_3762_REV: phosphatidate (1-18:1, 2-16:1) transport, ER membrane-mitochondrial membrane (reversible) | phosphatidate (1-18:1, 2-16:1) [mitochondrial membrane] → phosphatidate (1-18:1, 2-16:1) [endoplasmic reticulum membrane] | several | - | - | -
r_3800: phosphatidate (1-18:1, 2-16:1) transport, ER membrane-Golgi membrane | phosphatidate (1-18:1, 2-16:1) [endoplasmic reticulum membrane] → phosphatidate (1-18:1, 2-16:1) [Golgi membrane] | several | - | - | -
r_3832: phosphatidate (1-18:1, 2-16:1) transport, ER membrane-vacuolar membrane | phosphatidate (1-18:1, 2-16:1) [endoplasmic reticulum membrane] → phosphatidate (1-18:1, 2-16:1) [vacuolar membrane] | several | - | - | -
r_3343: PA kinase (1-18:1, 2-16:1), vacuolar membrane | phosphatidate (1-18:1, 2-16:1) + ATP → ADP + 1,2-diacylglycerol 3-diphosphate (1-18:1, 2-16:1) | vacuolar membrane | - | - | -
r_3343_REV: PA kinase (1-18:1, 2-16:1), vacuolar membrane (reversible) | ADP + 1,2-diacylglycerol 3-diphosphate (1-18:1, 2-16:1) → phosphatidate (1-18:1, 2-16:1) + ATP | vacuolar membrane | - | - | -
r_3832_REV: phosphatidate (1-18:1, 2-16:1) transport, ER membrane-vacuolar membrane (reversible) | phosphatidate (1-18:1, 2-16:1) [vacuolar membrane] → phosphatidate (1-18:1, 2-16:1) [endoplasmic reticulum membrane] | several | - | - | -
r_4086: phosphatidate (1-18:1, 2-16:1) [endoplasmic reticulum membrane] SLIME rxn | phosphatidate (1-18:1, 2-16:1) [endoplasmic reticulum membrane] → 0.672924 phosphatidate backbone [endoplasmic reticulum membrane] + 0.254413 C16:1 chain [cytoplasm] + 0.282467 C18:1 chain [cytoplasm] | several | - | - | -